Benzoate degradation - Corynebacterium zhongnanshanii
KEGG pathway czo00362
Organism: Corynebacterium zhongnanshanii (Prokaryotes > Bacteria > Actinomycetota > Corynebacterium)
The steps and any description are KEGG's general ones. This genome's genes are matched to them by orthology.
Class: Metabolism > Xenobiotics biodegradation and metabolism

[Reactions]
- 2-Carboxy-2,5-dihydro-5-oxofuran-2-acetate <=> 2-Oxo-2,3-dihydrofuran-5-acetate. 2-Carboxy-2,5-dihydro-5-oxofuran-2-acetate <=> 2-Oxo-2,3-dihydrofuran-5-acetate + CO2 (R03470, EC 4.1.1.44). Catalysed by 4-carboxymuconolactone decarboxylase: IAU67_05675.
- 3-Hydroxypimeloyl-CoA => 3-Oxopimeloyl-CoA. 3-Hydroxypimeloyl-CoA + NAD+ <=> 3-Oxopimeloyl-CoA + NADH + H+ (R05305, EC 1.1.1.35). Catalysed by 3-hydroxyacyl-CoA dehydrogenase / enoyl-CoA hydratase / 3-hydroxybutyryl-CoA epimerase: IAU67_00810.
- Glutaryl-CoA => Crotonoyl-CoA. Glutaryl-CoA + Electron-transferring flavoprotein <=> Crotonoyl-CoA + Reduced electron-transferring flavoprotein + CO2 (R02488, EC 1.3.8.6). Catalysed by glutaryl-CoA dehydrogenase: IAU67_01075.
- Crotonoyl-CoA => (S)-3-Hydroxybutanoyl-CoA. (S)-3-Hydroxybutanoyl-CoA <=> Crotonoyl-CoA + H2O (R03026, EC 4.2.1.17). Catalysed by enoyl-CoA hydratase: IAU67_01940; 3-hydroxyacyl-CoA dehydrogenase / enoyl-CoA hydratase / 3-hydroxybutyryl-CoA epimerase: IAU67_00810.
- (S)-3-Hydroxybutanoyl-CoA => Acetoacetyl-CoA. (S)-3-Hydroxybutanoyl-CoA + NADP+ <=> Acetoacetyl-CoA + NADPH + H+ (R01976, EC 1.1.1.157). Catalysed by 3-hydroxybutyryl-CoA dehydrogenase: IAU67_02810.
- Acetoacetyl-CoA => Acetyl-CoA. 2 Acetyl-CoA <=> CoA + Acetoacetyl-CoA (R00238, EC 2.3.1.9). Catalysed by acetyl-CoA C-acetyltransferase: IAU67_00815, IAU67_03735, IAU67_07075.
